Glycolysis in Actinomadura kijaniata

Class: Carbohydrate degradation. Proteins placed by automatic annotation (unreviewed entries).

Sub-pathway: D-glyceraldehyde 3-phosphate and glycerone phosphate from D-glucose
Step 2 of 4: glucose-6-phosphate isomerase (EC 5.3.1.9). Genes: pgi (HNR61_004406, A0A7W3LR64)
  alpha-D-glucose 6-phosphate = beta-D-fructose 6-phosphate [RHEA:11816]
Step 3 of 4: diphosphate--fructose-6-phosphate 1-phosphotransferase (EC 2.7.1.90). Genes: pfp (HNR61_005163, A0A7W3LSJ3)
  beta-D-fructose 6-phosphate + diphosphate = beta-D-fructose 1,6-bisphosphate + phosphate + H(+) [RHEA:13613]
Step 4 of 4: fructose-bisphosphate aldolase (EC 4.1.2.13). Genes: HNR61_001775 (A0A7W3LLB3)
  beta-D-fructose 1,6-bisphosphate = D-glyceraldehyde 3-phosphate + dihydroxyacetone phosphate [RHEA:14729]

Sub-pathway: D-glyceraldehyde 3-phosphate from glycerone phosphate
Step 1 of 1: triose-phosphate isomerase (EC 5.3.1.1). Genes: tpiA (HNR61_006852, A0A7W3LVN8)
  D-glyceraldehyde 3-phosphate = dihydroxyacetone phosphate [RHEA:18585]

Sub-pathway: pyruvate from D-glyceraldehyde 3-phosphate
Step 2 of 5: phosphoglycerate kinase (EC 2.7.2.3). Genes: pgk (HNR61_006851, A0A7W3LVT5)
  (2R)-3-phosphoglycerate + ATP = (2R)-3-phospho-glyceroyl phosphate + ADP [RHEA:14801]
Step 3 of 5: phosphoglycerate mutase (2,3-diphosphoglycerate-dependent) (EC 5.4.2.11); phosphoglycerate mutase (2,3-diphosphoglycerate-independent) (EC 5.4.2.12). Genes: gpmA (HNR61_007334, A0A7W3LWK6)
  (2R)-2-phosphoglycerate = (2R)-3-phosphoglycerate [RHEA:15901]
Step 4 of 5: phosphopyruvate hydratase (EC 4.2.1.11). Genes: eno (HNR61_000018, A0A7W3LHW6)
  (2R)-2-phosphoglycerate = phosphoenolpyruvate + H2O [RHEA:10164]
Step 5 of 5: pyruvate kinase (EC 2.7.1.40). Genes: HNR61_005484 (A0A7W3QNQ8)
  pyruvate + ATP = phosphoenolpyruvate + ADP + H(+) [RHEA:18157]
